Organism: Thermoflexibacter ruber. Proteins placed by automatic annotation (unreviewed entries).

Member: UDP-glucose 4-epimerase (EC 5.1.3.2). Genes: SAMN04488541_10284 (A0A1I2I214)
  UDP-alpha-D-glucose = UDP-alpha-D-galactose [RHEA:22168]

Pathway: galactose metabolism (carbohydrate metabolism) in Thermoflexibacter ruber.
